Type II secretion/Type IV pili in Sphingosinithalassobacter tenebrarum zrk23

Genome GCF_011057975.1 (Alphaproteobacteria); 8 of 27 orthologous groups present.

- GspC, Type II secretion system/type IV pili GspC/PulC/PilP protein, contains PDZ domain (COG3031): G5C33_RS08005 (WP_228275235.1, 254 aa)
- GspD, Type II/type III secretion systems/type IV pilus secretin GspD/PulD/PilQ/YscC/InvG/EscC/HrcC,GspD/ SctC family (COG1450): G5C33_RS08000 (WP_228275234.1, 685 aa)
- GspE, Type II secretion system/type IV pilus assembly ATPase GspE/PulE/PilB (COG2804): G5C33_RS08035 (WP_165326743.1, 497 aa), G5C33_RS14975 (WP_165327881.1, 373 aa)
- GspF, Type II secretion system/type IV pilus membrane platform protein GspF/PulF/PilC (COG1459): G5C33_RS08045 (WP_165326745.1, 405 aa)
- GspO, Type II secretion system/type IV prepilin peptidase GspO/PulO/PilD (COG1989): G5C33_RS10415 (WP_165327151.1, 263 aa)
- GspO, Type II secretion system/type IV prepilin peptidase GspO/PulO/PilD (COG2165): G5C33_RS08010 (WP_165326740.1, 123 aa), G5C33_RS08015 (WP_228275236.1, 168 aa), G5C33_RS08020 (WP_165326741.1, 157 aa)
- PulJ, Type II secretion system protein PulJ/XcpW (COG4795): G5C33_RS08060 (WP_165326748.1, 187 aa)
- PilF, Type IV pilus assembly pilotin PilF, contains TPR repeats (COG3063): G5C33_RS06710 (WP_228275278.1, 781 aa), G5C33_RS12760 (WP_165327565.1, 170 aa)
Not found in this genome: EpsS (COG6003), FimT (COG4970), GspL (COG4972), GspM (COG3166), GspN (COG6001), GspS (COG6002), ComE (COG4796), PilO (COG3167), FimV (COG3170), PilA (COG4969), PilE (COG4968), PilJ (COG6004), PilT (COG2805), PilV (COG4967), PilW (COG4966), PilX (COG4726), PilY1 (COG3419), PilX2 (COG6006), PilY2 (COG6005)
